MapMan bin: RNA processing > RNA surveillance
Species: Panicum hallii
Database: MapMan bin assignment (PLAZA 5.0)
Identifier: 16.4
Parent bin: RNA processing
Child terms with annotated genes: RNA processing > RNA surveillance > exosome complex (30); RNA processing > RNA surveillance > mRNA deadenylation-dependent decay (28); RNA processing > RNA surveillance > non-canonical RNA decapping and decay (3)

RNA processing > RNA surveillance > exosome complex (30):
Pahal.1G043700, Pahal.1G262800, Pahal.1G270600, Pahal.1G445400, Pahal.2G312300, Pahal.2G387500, Pahal.2G458000, Pahal.3G055700, Pahal.3G180600, Pahal.3G184600, Pahal.3G271400, Pahal.4G073500, Pahal.4G356800, Pahal.5G071400, Pahal.5G211500, Pahal.5G218300, Pahal.5G488700, Pahal.6G222500, Pahal.7G223000, Pahal.7G338600, Pahal.8G047500, Pahal.8G083300, Pahal.8G251700, Pahal.9G006400, Pahal.9G196600,
Pahal.9G241200, Pahal.9G395500, Pahal.9G598800, Pahal.9G603700, Pahal.9G620100

RNA processing > RNA surveillance > mRNA deadenylation-dependent decay (28):
Pahal.1G139100, Pahal.1G325500, Pahal.1G376300, Pahal.1G401100, Pahal.1G422600, Pahal.1G438000, Pahal.2G076400, Pahal.3G031200, Pahal.3G218200, Pahal.3G236300, Pahal.4G222600, Pahal.5G144300, Pahal.5G420300, Pahal.5G445900, Pahal.5G517200, Pahal.5G529000, Pahal.6G272000, Pahal.6G272600, Pahal.6G272700, Pahal.7G183500, Pahal.7G232800, Pahal.9G019000, Pahal.9G054600, Pahal.9G148000, Pahal.9G196900,
Pahal.9G252800, Pahal.9G388000, Pahal.9G592300

RNA processing > RNA surveillance > non-canonical RNA decapping and decay (3):
Pahal.3G293400 Pahal.5G425500 Pahal.6G056800
